# Steroid biosynthesis - Crassostrea virginica (eastern oyster)
KEGG pathway cvn00100
Organism: Crassostrea virginica (eastern oyster) (Eukaryotes > Animals > other Protostomes > Mollusks)
Derived from the reference map by orthology, which does not show that the pathway is active here.
Class: Metabolism > Lipid metabolism

Cholesterol biosynthesis, FPP => cholesterol (module M00101, partly present):
Step 1: trans,trans-Farnesyl diphosphate => Presqualene diphosphate. Reaction R00702. No gene is listed for this step.
Step 2: Presqualene diphosphate => Squalene. Reaction R02872. No gene is listed for this step.
Step 3: Squalene => (S)-2,3-Epoxysqualene. Reaction R02874. No gene is listed for this step.
Step 4: (S)-2,3-Epoxysqualene => Lanosterol. Reaction R03199. No gene is listed for this step.
Step 5: Lanosterol => 4,4-Dimethyl-5alpha-cholesta-8,14,24-trien-3beta-ol. Reaction R05640. No gene is listed for this step.
Step 6: 4,4-Dimethyl-5alpha-cholesta-8,14,24-trien-3beta-ol => 14-Demethyllanosterol. 14-Demethyllanosterol + NADP+ <=> 4,4-Dimethyl-5alpha-cholesta-8,14,24-trien-3beta-ol + NADPH + H+ (R05639, EC 1.3.1.70). Catalysed by Delta14-sterol reductase: 111123895; Delta14-sterol reductase (lamin-B receptor): 111128051.
Step 7: 14-Demethyllanosterol => 4alpha-Methylzymosterol-4-carboxylate. Reaction R07509. No gene is listed for this step.
Step 8: 4alpha-Methylzymosterol-4-carboxylate => 3-Keto-4-methylzymosterol. Reaction R07494. No gene is listed for this step.
Step 9: 3-Keto-4-methylzymosterol => 4alpha-Methylzymosterol. 3-Keto-4-methylzymosterol + NADPH + H+ <=> 4alpha-Methylzymosterol + NADP+ (R07495, EC 1.1.1.270). Catalysed by 17beta-estradiol 17-dehydrogenase / 3beta-hydroxysteroid 3-dehydrogenase: 111134862.
Step 10: 4alpha-Methylzymosterol => 4alpha-Carboxy-5alpha-cholesta-8,24-dien-3beta-ol. Reaction R12403. No gene is listed for this step.
Step 11: 4alpha-Carboxy-5alpha-cholesta-8,24-dien-3beta-ol => Zymosterone. Reaction R12404. No gene is listed for this step.
Step 12: Zymosterone => Zymosterol. Zymosterone + NADPH + H+ <=> Zymosterol + NADP+ (R12405, EC 1.1.1.270). Catalysed by 17beta-estradiol 17-dehydrogenase / 3beta-hydroxysteroid 3-dehydrogenase: 111134862.
Step 13: Zymosterol <=> 5alpha-Cholest-8-en-3beta-ol. Zymosterol + NADPH + H+ <=> 5alpha-Cholest-8-en-3beta-ol + NADP+ (R07498, EC 1.3.1.72). Catalysed by Delta24-sterol reductase: 111120973, 111121211.
Step 14: 5alpha-Cholest-8-en-3beta-ol => Lathosterol. Lathosterol <=> 5alpha-Cholest-8-en-3beta-ol (R03353, EC 5.3.3.5). Catalysed by cholestenol Delta-isomerase: 111109725.
Step 15: Lathosterol => 7-Dehydrocholesterol. Lathosterol + 2 Ferrocytochrome b5 + Oxygen + 2 H+ <=> 7-Dehydrocholesterol + 2 Ferricytochrome b5 + 2 H2O (R07215, EC 1.14.19.20). Catalysed by Delta7-sterol 5-desaturase: 111127563, 111129259.
Step 16: 7-Dehydrocholesterol => Cholesterol. Cholesterol + NAD+ <=> 7-Dehydrocholesterol + NADH + H+ (R01451, EC 1.3.1.21). Catalysed by 7-dehydrocholesterol reductase: 111121358. Alternatively: Cholesterol + NADP+ <=> 7-Dehydrocholesterol + NADPH + H+ (R01456, EC 1.3.1.21). Catalysed by 7-dehydrocholesterol reductase: 111121358.

Further reactions:
- 4alpha-Methyl-5alpha-ergosta-8,14,24(28)-trien-3beta-ol => 4alpha-Methylfecosterol. 4alpha-Methyl-5alpha-ergosta-8,14,24(28)-trien-3beta-ol + NADPH + H+ <=> 4alpha-Methylfecosterol + NADP+ (R07483, EC 1.3.1.70). Catalysed by Delta14-sterol reductase: 111123895.
- 4alpha-Methylfecosterol <=> 24-Methylenelophenol (R07484, EC 5.3.3.5). Catalysed by cholestenol Delta-isomerase: 111109725.
- Delta7-Avenasterol => 5-Dehydroavenasterol. Delta7-Avenasterol + 2 Ferrocytochrome b5 + Oxygen + 2 H+ <=> 5-Dehydroavenasterol + 2 Ferricytochrome b5 + 2 H2O (R07486, EC 1.14.19.20). Catalysed by Delta7-sterol 5-desaturase: 111127563, 111129259.
- 5-Dehydroavenasterol <=> Isofucosterol (R07487, EC 1.3.1.21). Catalysed by 7-dehydrocholesterol reductase: 111121358.
- Isofucosterol => beta-Sitosterol. Isofucosterol + NADPH + H+ <=> beta-Sitosterol + NADP+ (R07488, EC 1.3.1.-). Catalysed by Delta24-sterol reductase: 111120973, 111121211.
- Episterol => 5-Dehydroepisterol. Episterol + 2 Ferrocytochrome b5 + Oxygen + 2 H+ <=> 5-Dehydroepisterol + 2 Ferricytochrome b5 + 2 H2O (R07491, EC 1.14.19.20). Catalysed by Delta7-sterol 5-desaturase: 111127563, 111129259.
- 5-Dehydroepisterol <=> 24-Methylenecholesterol (R07492, EC 1.3.1.21). Catalysed by 7-dehydrocholesterol reductase: 111121358.
- 24-Methylenecholesterol => Campesterol. 24-Methylenecholesterol + NADPH + H+ <=> Campesterol + NADP+ (R07493, EC 1.3.1.-). Catalysed by Delta24-sterol reductase: 111120973, 111121211.
- Episterol => 5,7,24(28)-Ergostatrienol. Episterol + 2 Ferrocytochrome b5 + Oxygen + 2 H+ <=> 5,7,24(28)-Ergostatrienol + 2 Ferricytochrome b5 + 2 H2O (R07505). Catalysed by Delta7-sterol 5-desaturase: 111127563, 111129259.
- 24-Methylenecholesterol => 24-epi-Campesterol. 24-Methylenecholesterol + NADPH + H+ <=> 24-epi-Campesterol + NADP+ (R11096, EC 1.3.1.-). Catalysed by Delta24-sterol reductase: 111120973, 111121211.
- Lanosterol <=> 24,25-Dihydrolanosterol. Lanosterol + NADPH + H+ <=> 24,25-Dihydrolanosterol + NADP+ (R03689, EC 1.3.1.72). Catalysed by Delta24-sterol reductase: 111120973, 111121211.
- 14-Demethyllanosterol <=> 4,4-Dimethyl-5alpha-cholesta-8-en-3beta-ol. 14-Demethyllanosterol + NADPH + H+ <=> 4,4-Dimethyl-5alpha-cholesta-8-en-3beta-ol + NADP+ (R07499, EC 1.3.1.72). Catalysed by Delta24-sterol reductase: 111120973, 111121211.
- Zymosterol <=> 5alpha-Cholesta-7,24-dien-3beta-ol (R04804, EC 5.3.3.5). Catalysed by cholestenol Delta-isomerase: 111109725.
- 7-Dehydrodesmosterol <=> 7-Dehydrocholesterol. 7-Dehydrodesmosterol + NADPH + H+ <=> 7-Dehydrocholesterol + NADP+ (R07507, EC 1.3.1.72). Catalysed by Delta24-sterol reductase: 111120973, 111121211.
- Lathosterol <=> 5alpha-Cholesta-7,24-dien-3beta-ol. Lathosterol + NADP+ <=> 5alpha-Cholesta-7,24-dien-3beta-ol + NADPH + H+ (R05703, EC 1.3.1.72). Catalysed by Delta24-sterol reductase: 111120973, 111121211.
- Cholesterol <=> Desmosterol. Cholesterol + NADP+ <=> Desmosterol + H+ + NADPH (R01457, EC 1.3.1.72). Catalysed by Delta24-sterol reductase: 111120973, 111121211.
- Cholesterol <=> Cholesterol ester. Acyl-CoA + Cholesterol <=> CoA + Cholesterol ester (R01461, EC 2.3.1.26). Catalysed by sterol O-acyltransferase: 111114616.
- Cholesterol ester => Cholesterol. Cholesterol ester + H2O <=> Cholesterol + Fatty acid (R01462, EC 3.1.1.13). Catalysed by lysosomal acid lipase/cholesteryl ester hydrolase: 111134947, 111134948; bile salt-stimulated lipase: 111112479, 111118345.

Other genes on the map:
- 111118855: acetylcholinesterase-like
